NAD metabolism in Streptococcus anginosus F0211
Subsystem of AGORA2 Streptococcus anginosus F0211, a genome-scale metabolic model of Streptococcus anginosus F0211, version 2.01. It holds 14 reactions and 16 genes.

1. NAD Kinase (NADK), EC 2.7.1.23
   ATP + Nicotinamide adenine dinucleotide -> ADP + proton + Nicotinamide adenine dinucleotide phosphate  (cytosol)
   Genes: HMPREF0813_RS06830
   Rhea 18632; KEGG R00104; MetaNetX MNXR101882

2. NAD kinase (dTTP) (NADK2), EC 2.7.1.23
   dTTP + Nicotinamide adenine dinucleotide -> dTDP + proton + Nicotinamide adenine dinucleotide phosphate  (cytosol)
   Genes: HMPREF0813_RS06830
   MetaNetX MNXR94325

3. nicotinamide-nucleotide adenylyltransferase (NMNAT), EC 2.7.7.1, 2.7.7.18
   ATP + proton + NMN -> Nicotinamide adenine dinucleotide + Diphosphate  (cytosol)
   Genes: HMPREF0813_RS05555
   Rhea 21363; KEGG R00137; MetaNetX MNXR95841

4. NMN phosphatase (NMNPH), EC 3.1.3.2
   ADP + proton + NMN -> ATP + N-Ribosylnicotinamide  (cytosol)
   Genes: HMPREF0813_RS06735
   MetaNetX MNXR4644

5. Purine-Nucleoside Phosphorylase (PNP), EC 2.4.2.-, 2.4.2.1
   hydrogenphosphate + N-Ribosylnicotinamide <-> proton + Nicotinamide + alpha-D-Ribose 1-phosphate  (cytosol)
   Genes: (HMPREF0813_RS05950 or HMPREF0813_RS02080 or HMPREF0813_RS05955) or HMPREF0813_RS05950 or (WP_022525026.1 or WP_022525024.1)
   KEGG R02294; MetaNetX MNXR103048

6. nicotinamidase (NNAM), EC 3.5.1.19
   Water + Nicotinamide -> Nicotinate + Ammonium  (cytosol)
   Genes: HMPREF0813_RS05505
   MetaNetX MNXR83458

7. NAPRTase (NAPRT), EC 2.4.2.11
   proton + Nicotinate + 5-Phospho-alpha-D-ribose 1-diphosphate -> Nicotinate D-ribonucleotide + Diphosphate  (cytosol)
   Genes: WP_003028428.1 or HMPREF0813_RS03650
   MetaNetX MNXR101910

8. Nicotinate-Nucleotide Adenylyltransferase (NNATr), EC 2.7.7.1, 2.7.7.18
   ATP + proton + Nicotinate D-ribonucleotide -> Deamino-NAD+ + Diphosphate  (cytosol)
   Genes: 706437.3.1130.peg
   Rhea 22863; KEGG R03005; MetaNetX MNXR101978

9. NAD synthase (nh3) (NADS1), EC 6.3.1.5, 6.3.5.1
   ATP + Deamino-NAD+ + Ammonium -> AMP + proton + Nicotinamide adenine dinucleotide + Diphosphate  (cytosol)
   Genes: 706437.3.747.peg
   Rhea 21191; KEGG R00189; MetaNetX MNXR101897

10. NAD Synthase (Glutamine-Hydrolysing) (NADS2), EC 6.3.5.1
   ATP + Deamino-NAD+ + L-glutamine + Water -> AMP + L-glutamate + proton + Nicotinamide adenine dinucleotide + Diphosphate  (cytosol)
   Genes: WP_003028759.1
   Rhea 24387; KEGG R00257; MetaNetX MNXR97678

11. Nicotinate-nucleotide dimethylbenzimidazole phosphoribosyltransferase (NNDMBRT), EC 2.4.2.21
   5,6-Dimethylbenzimidazole + Nicotinate D-ribonucleotide -> N1-(5-Phospho-alpha-D-ribosyl)-5,6-dimethylbenzimidazole + proton + Nicotinate  (cytosol)
   MetaNetX MNXR3837

12. nucleotide phosphatase (NP1_r), EC 2.4.2.1
   proton + Nicotinate + alpha-D-Ribose 1-phosphate <-> Nicotinate D-ribonucleoside + hydrogenphosphate  (cytosol)
   Genes: (HMPREF0813_RS05955 or HMPREF0813_RS05950 or HMPREF0813_RS02080) or (WP_022525026.1 or WP_022525024.1)
   MetaNetX MNXR3856

13. Nicotinate D-Ribonucleotide Phosphohydrolase (NT5C), EC 3.1.3.-, 3.1.3.5
   Water + Nicotinate D-ribonucleotide -> Nicotinate D-ribonucleoside + hydrogenphosphate  (cytosol)
   Genes: HMPREF0813_RS07780
   Rhea 30938; KEGG R03346; MetaNetX MNXR102027

14. NADH peroxidase (NPR)
   Hydrogen peroxide + proton + Nicotinamide adenine dinucleotide - reduced -> 2 Water + Nicotinamide adenine dinucleotide  (cytosol)
   Genes: HMPREF0813_RS08100 or HMPREF0813_RS08100